Organism: Arabidopsis thaliana
Source: MapMan bin assignment (MapMan store resource 532)

Lipoate synthase (1):
LIP1

Lipoyltransferase (3):
- AT1G47578 (Biotin/lipoate A/B protein ligase family)
- AT4G31050 (Biotin/lipoate A/B protein ligase family)
- LIP2 (lipoyltransferase 2)

MapMan bin: Coenzyme metabolism > lipoic acid biosynthesis
Identifier: 7.15
Parent bin: Coenzyme metabolism
Child terms with annotated genes: Coenzyme metabolism > lipoic acid biosynthesis > lipoate synthase (1); Coenzyme metabolism > lipoic acid biosynthesis > lipoyltransferase (3)
